# Taurine and hypotaurine metabolism - Yersinia rohdei
KEGG pathway yro00430
Organism: Yersinia rohdei (Prokaryotes > Bacteria > Enterobacteria > Yersinia)
The steps and any description are KEGG's general ones. This genome's genes are matched to them by orthology.
Class: Metabolism > Metabolism of other amino acids

Phosphate acetyltransferase-acetate kinase pathway, acetyl-CoA => acetate (module M00579, complete in this genome)
1. Acetyl-CoA <=> Acetyl phosphate. Acetyl-CoA + Orthophosphate <=> CoA + Acetyl phosphate (R00230, EC 2.3.1.8). Catalysed by phosphate acetyltransferase: pta (CH64_1213).
2. Acetyl phosphate <=> Acetate. ATP + Acetate <=> ADP + Acetyl phosphate (R00315, EC 2.7.2.1). Catalysed by acetate kinase: ackA (CH64_1212).

Further reactions
L-Cysteate => Taurine. L-Cysteate <=> Taurine + CO2 (R01682, EC 4.1.1.15). Catalysed by glutamate decarboxylase: CH64_2125, CH64_361.
Taurine => 5-L-Glutamyl-taurine. (5-L-Glutamyl)-peptide + Taurine <=> Peptide + 5-L-Glutamyl-taurine (R01687, EC 2.3.2.2). Catalysed by gamma-glutamyltranspeptidase / glutathione hydrolase: ggt (CH64_3543).
3-Sulfino-L-alanine => Hypotaurine. 3-Sulfino-L-alanine <=> Hypotaurine + CO2 (R02466, EC 4.1.1.15). Catalysed by glutamate decarboxylase: CH64_2125, CH64_361.

Compounds on the reference map, across all species
Pyruvate; Acetyl-CoA; L-Glutamate; 2-Oxoglutarate; Acetate; L-Alanine; Acetaldehyde; Sulfite; L-Cysteine; Acetyl phosphate; Taurine; L-Cysteate; Hypotaurine; Sulfoacetaldehyde; 3-Sulfino-L-alanine; Cysteamine; Taurocyamine; N-Phosphotaurocyamine; Taurocholate; 2-Hydroxyethanesulfonate; 5-L-Glutamyl-taurine; Aminoacetaldehyde; Sulfoacetate; Sulfoacetyl-CoA

Modules complete in this genome
Phosphate acetyltransferase-acetate kinase pathway, acetyl-CoA => acetate (M00579)

Related pathways
Cysteine and methionine metabolism; Cyanoamino acid metabolism; Glutathione metabolism; Pyruvate metabolism; Sulfur metabolism
